Organism: Jejubacter calystegiae KSNA2, genome GCF_005671395.1 (Gammaproteobacteria); 9 of 12 orthologous groups of one pathway present.

- ribA, GTP cyclohydrolase II (COG0807; EC 3.5.4.25): FEM41_RS18915 (WP_138097732.1, 196 aa)
- ArfB, 2-amino-5-formylamino-6-ribosylaminopyrimidin-4-one 5'-monophosphate deformylase (COG1402; EC 3.5.1.102): FEM41_RS11265 (WP_138096064.1, 234 aa)
- RibD1, Diaminohydroxyphosphoribosylaminopyrimidine deaminase (COG0117; EC 3.5.4.26): FEM41_RS10870 (WP_138095989.1, 369 aa)
- RibD2, 5-amino-6-(5-phosphoribosylamino)uracil reductase (COG1985; EC 1.1.1.193): FEM41_RS10870 (WP_138095989.1, 369 aa)
- RibB, 3,4-dihydroxy-2-butanone 4-phosphate synthase (COG0108; EC 4.1.99.12): FEM41_RS01790 (WP_138093859.1, 217 aa)
- RibE, 6,7-dimethyl-8-ribityllumazine synthase (COG0054; EC 2.5.1.78): FEM41_RS10875 (WP_138095990.1, 156 aa)
- RibC, Riboflavin synthase (COG0307; EC 2.5.1.9): FEM41_RS16410 (WP_138097270.1, 216 aa)
- RibF1, FAD synthase (COG0196; EC 2.7.7.2): FEM41_RS09240 (WP_138095695.1, 312 aa)
- RibL, FAD synthase (COG0615; EC 2.7.7.2): FEM41_RS21465 (WP_138098261.1, 132 aa)
Not found in this genome: gch3 (COG2429), RibCA (COG1731), RifK (COG1339)

Pathway or system: Riboflavin/FAD biosynthesis.
